Thiamine metabolism - Thalassobellus suaedae
KEGG pathway tsx00730
Organism: Thalassobellus suaedae (Prokaryotes > Bacteria > Bacteroidota > Thalassobellus)
Projected from a reference pathway through KEGG orthologs, so not all of it need apply to this organism.
Only part of this genome's gene assignments is listed here.
Class: Metabolism > Metabolism of cofactors and vitamins

## Thiamine biosynthesis, prokaryotes, AIR (+ DXP/tyrosine) => TMP/TPP (module M00127, partly present)
Step 1: Sulfur-carrier protein => Adenylyl-[sulfur-carrier protein]. Reaction R07459.
Step 2: Adenylyl-[sulfur-carrier protein] => Thiocarboxy-[sulfur-carrier protein]. Reaction R07461.
Step 3: New starting compound: L-Tyrosine => Iminoglycine. L-Tyrosine + S-Adenosyl-L-methionine + Reduced acceptor <=> Iminoglycine + 4-Cresol + 5'-Deoxyadenosine + L-Methionine + Acceptor (R10246, EC 4.1.99.19). Catalysed by 2-iminoacetate synthase: thiH (RHP49_07250).
Step 4: 1-Deoxy-D-xylulose 5-phosphate + Iminoglycine + Thiocarboxy-[sulfur-carrier protein] => 2-[(2R,5Z)-2-Carboxy-4-methylthiazol-5(2H)-ylidene]ethyl phosphate. 1-Deoxy-D-xylulose 5-phosphate + Iminoglycine + Thiocarboxy-[sulfur-carrier protein] <=> 2-[(2R,5Z)-2-Carboxy-4-methylthiazol-5(2H)-ylidene]ethyl phosphate + Sulfur-carrier protein + 2 H2O (R10247, EC 2.8.1.10). Catalysed by thiazole synthase: RHP49_07255.
Step 5: 2-[(2R,5Z)-2-Carboxy-4-methylthiazol-5(2H)-ylidene]ethyl phosphate => 2-(2-Carboxy-4-methylthiazol-5-yl)ethyl phosphate. Reaction R09977.
Step 6: New starting compound: Aminoimidazole ribotide => 4-Amino-2-methyl-5-(phosphooxymethyl)pyrimidine. Aminoimidazole ribotide + S-Adenosyl-L-methionine <=> 4-Amino-2-methyl-5-(phosphooxymethyl)pyrimidine + 5'-Deoxyadenosine + L-Methionine + Formate + CO (R03472, EC 4.1.99.17). Catalysed by phosphomethylpyrimidine synthase: thiC (RHP49_07275).
Step 7: 4-Amino-2-methyl-5-(phosphooxymethyl)pyrimidine => 4-Amino-5-hydroxymethyl-2-methylpyrimidine diphosphate. ATP + 4-Amino-2-methyl-5-(phosphooxymethyl)pyrimidine <=> ADP + 4-Amino-5-hydroxymethyl-2-methylpyrimidine diphosphate (R04509, EC 2.7.4.7). Catalysed by hydroxymethylpyrimidine/phosphomethylpyrimidine kinase: RHP49_07265.
Step 8: 4-Amino-5-hydroxymethyl-2-methylpyrimidine diphosphate + 2-(2-Carboxy-4-methylthiazol-5-yl)ethyl phosphate => Thiamin monophosphate. 4-Amino-5-hydroxymethyl-2-methylpyrimidine diphosphate + 2-(2-Carboxy-4-methylthiazol-5-yl)ethyl phosphate <=> Thiamin monophosphate + Diphosphate + CO2 (R10712, EC 2.5.1.3). Catalysed by thiamine-phosphate pyrophosphorylase: thiE (RHP49_07260), RHP49_07270.
Step 9: Thiamin monophosphate => Thiamin diphosphate. ATP + Thiamin monophosphate <=> ADP + Thiamin diphosphate (R00617, EC 2.7.4.16). Catalysed by thiamine-monophosphate kinase: thiL (RHP49_05745).

## Thiamine salvage pathway, HMP/HET => TMP (module M00899, partly present)
Step 1: 5-(2-Hydroxyethyl)-4-methylthiazole => 4-Methyl-5-(2-phosphooxyethyl)thiazole. Reaction R04448.
Step 2: New starting compound: 4-Amino-5-hydroxymethyl-2-methylpyrimidine => 4-Amino-2-methyl-5-(phosphooxymethyl)pyrimidine. ATP + 4-Amino-5-hydroxymethyl-2-methylpyrimidine <=> ADP + 4-Amino-2-methyl-5-(phosphooxymethyl)pyrimidine (R03471, EC 2.7.1.49). Catalysed by hydroxymethylpyrimidine/phosphomethylpyrimidine kinase: RHP49_07265.
Step 3: 4-Amino-2-methyl-5-(phosphooxymethyl)pyrimidine => 4-Amino-5-hydroxymethyl-2-methylpyrimidine diphosphate. Reaction R04509 (RHP49_07265), as in step 7 of module M00127.
Step 4: 4-Amino-5-hydroxymethyl-2-methylpyrimidine diphosphate + 4-Methyl-5-(2-phosphooxyethyl)thiazole => Thiamin monophosphate. 4-Amino-5-hydroxymethyl-2-methylpyrimidine diphosphate + 4-Methyl-5-(2-phosphooxyethyl)thiazole <=> Diphosphate + Thiamin monophosphate (R03223, EC 2.5.1.3). Catalysed by thiamine-phosphate pyrophosphorylase: thiE, RHP49_07270.

## Further reactions
* Thiamin monophosphate => Thiamine. Thiamin monophosphate + H2O <=> Thiamine + Orthophosphate (R02135, EC 3.1.3.1, 3.1.3.100). Catalysed by alkaline phosphatase: RHP49_16655; ribosome biogenesis GTPase / thiamine phosphate phosphatase: rsgA (RHP49_04760).
* Thiamine => Thiamin diphosphate. ATP + Thiamine <=> AMP + Thiamin diphosphate (R00619, EC 2.7.6.2). Catalysed by thiamine pyrophosphokinase: RHP49_12595.
* Thiamin diphosphate => Thiamin monophosphate. Thiamin diphosphate + H2O <=> Thiamin monophosphate + Orthophosphate (R00615, EC 3.6.1.-). Catalysed by ribosome biogenesis GTPase / thiamine phosphate phosphatase: rsgA.
* Thiamin diphosphate => Thiamin triphosphate. Thiamin diphosphate + ADP <=> Thiamin triphosphate + AMP (R11319, EC 2.7.4.3). Catalysed by adenylate kinase: RHP49_03995.
* D-Glyceraldehyde 3-phosphate + Pyruvate => 1-Deoxy-D-xylulose 5-phosphate. Pyruvate + D-Glyceraldehyde 3-phosphate <=> 1-Deoxy-D-xylulose 5-phosphate + CO2 (R05636, EC 2.2.1.7). Catalysed by 1-deoxy-D-xylulose-5-phosphate synthase: dxs (RHP49_08305).
* [Enzyme]-cysteine + L-Cysteine => [Enzyme]-S-sulfanylcysteine. [Enzyme]-cysteine + L-Cysteine <=> [Enzyme]-S-sulfanylcysteine + L-Alanine (R07460, EC 2.8.1.7). Catalysed by cysteine desulfurase: RHP49_14230.
